Organism: Vaccinium macrocarpon
Source: MapMan bin assignment (PLAZA 5.0)

Genes assigned to this bin (2):
- vmacro13156
- vmacro12679

MapMan bin: Protein homeostasis > autophagy > nucleation complexes > regulatory component VPS30/ATG6
Identifier: 19.3.2.2
Parent bin: Protein homeostasis > autophagy > nucleation complexes
